Target: Ssbp1
Organism: Mus musculus (translated from human by orthology)
Evidence: text mining, prediction, high-throughput screens or automatic expansion of pathway diagrams; not curated as such by hand
Identifier: D3Z3Y3

Text-mined or predicted regulation:
- Transcription factors without a cited paper, each regulates transcription of Ssbp1: Cebpa, Egr1, Ets1, Foxp1, Gata2, Gata3, Mitf, Tfap2c, Znf263 [PAZAR, DoRothEA confidence D]; Ctcf [ENCODE-proximal, PAZAR, DoRothEA confidence D]; Foxj2 [ReMap, DoRothEA confidence D]; Gabpa, Myc [ENCODE-proximal]; Stat1 [ARACNe-GTEx, PAZAR, DoRothEA confidence D]